Anaplerotic Reactions in Pajaroellobacter abortibovis BTF92 0548A 99 0131
Subsystem of EMBL GEMs Pajaroellobacter abortibovis BTF92 0548A 99 0131, a genome-scale metabolic model of Pajaroellobacter abortibovis BTF92 0548A 99 0131. It holds 3 reactions and 3 genes.
The model file names no subsystems; reactions are grouped by the subsystem or pathway that their identifiers have in BiGG, VMH, KEGG or MetaCyc, so a group may be only a fragment of its pathway.

1. Malic enzyme (NAD) (ME1), EC 1.1.1.39
   L-Malate + NAD+ -> CO2 + NADH + Pyruvate  (cytosol)
   Genes: WP_075276480.1

2. Inorganic diphosphatase (PPA), EC 3.6.1.1
   H2O + Diphosphate -> H+ + 2 Phosphate  (cytosol)
   Genes: WP_083604229.1

3. Phosphoenolpyruvate carboxykinase (PPCK), EC 4.1.1.49
   ATP + Oxaloacetate -> ADP + CO2 + Phosphoenolpyruvate  (cytosol)
   Genes: WP_075276068.1

Genes: WP_075276480.1, WP_083604229.1, WP_075276068.1